N(7)-methylguanine-tRNA biosynthesis in Paenibacillus antarcticus

Class: tRNA modification. Proteins placed by automatic annotation (unreviewed entries).

Member: tRNA (guanine(46)-N(7))-methyltransferase (EC 2.1.1.33). Genes: trmB (PBAT_01305, A0A168QWM2)
  guanosine(46) in tRNA + S-adenosyl-L-methionine = N(7)-methylguanosine(46) in tRNA + S-adenosyl-L-homocysteine [RHEA:42708]
